L-threonine biosynthesis in Gigaspora rosea

Class: Amino-acid biosynthesis. Proteins placed by automatic annotation (unreviewed entries).

Sub-pathway: L-threonine from L-aspartate
Step 2 of 5: aspartate-semialdehyde dehydrogenase (EC 1.2.1.11). Genes: C2G38_1978866 (A0A397ULP6)
  L-aspartate 4-semialdehyde + phosphate + NADP(+) = 4-phospho-L-aspartate + NADPH + H(+) [RHEA:24284]
Step 3 of 5: homoserine dehydrogenase (EC 1.1.1.3). Genes: C2G38_1975131 (A0A397V1Y4)
  L-homoserine + NADP(+) = L-aspartate 4-semialdehyde + NADPH + H(+) [RHEA:15761]
Step 4 of 5: homoserine kinase (EC 2.7.1.39). Genes: C2G38_2001426 (A0A397VCT5)
  L-homoserine + ATP = O-phospho-L-homoserine + ADP + H(+) [RHEA:13985]

Not placed at a step:
Other members. Genes: C2G38_1976027 (A0A397URN2)
